Mesotoga_infera (FreilichLab/Supplementary_methanogenesis): Drug metabolism - cytochrome P450
Organism: Mesotoga infera
3 reactions and 2 genes.
The model file names no subsystems; reactions are grouped by the subsystem or pathway that their identifiers have in BiGG, VMH, KEGG or MetaCyc, so a group may be only a fragment of its pathway.

1. 4-hydroxy-5-phenyltetrahydro-1,3-oxazin-2-one:NAD+ oxidoreductase (rxn11838_c0), EC 1.1.1.1
   NAD + 4-Hydroxy-5-phenyltetrahydro-1,3-oxazin-2-one <=> NADH + H+ + 5-Phenyl-1,3-oxazinane-2,4-dione  (cytosol_0)
   Genes: fig_6666666_929605_peg_2449 or fig_6666666_929605_peg_1777

2. 2-phenyl-1,3-propanediol monocarbamate:NAD+ oxidoreductase (rxn11834_c0), EC 1.1.1.1
   2-Phenyl-1,3-propanediol monocarbamate + NAD <=> NADH + H+ + 3-Carbamoyl-2-phenylpropionaldehyde  (cytosol_0)
   Genes: fig_6666666_929605_peg_2449 or fig_6666666_929605_peg_1777

3. alcophosphamide:NAD+ oxidoreductase (rxn11809_c0), EC 1.1.1.1
   Aldophosphamide + NADH + H+ <=> NAD + Alcophosphamide  (cytosol_0)
   Genes: fig_6666666_929605_peg_2449 or fig_6666666_929605_peg_1777

Genes: fig_6666666_929605_peg_2449, fig_6666666_929605_peg_1777